One subsystem of EMBL GEMs Tsukamurella tyrosinosolvens DSM 44234, a genome-scale metabolic model of Tsukamurella tyrosinosolvens DSM 44234: 6 reactions and 6 genes.
The model file names no subsystems; reactions are grouped by the subsystem or pathway that their identifiers have in BiGG, VMH, KEGG or MetaCyc, so a group may be only a fragment of its pathway.

reaction | equation | compartment | EC | gene rule | PMID
Allantoinase | Allantoin + H2O → Allantoate + H+ | cytosol | 3.5.2.5 | allB or WP_068739634.1 | -
Carboxylic acid dissociation | CO2 + H2O ⇌ Carbonic acid | cytosol | - | ABUE39_RS01980 or WP_068740488.1 | -
Nitric oxide dioxygenase | NADH + 2 Nitric oxide + 2 O2 → H+ + NAD+ + 2 Nitrate | cytosol | 1.14.12.17 | WP_068742402.1 | -
Ferredoxin-nitrate reductase | 2 H+ + Nitrate + 2 Reduced ferredoxin → H2O + Nitrite + 2 Oxidized ferredoxin | cytosol | 1.7.7.2 | WP_068742592.1 | -
Nitric oxide dioxygenase | NADPH + 2 Nitric oxide + 2 O2 → H+ + NADP+ + 2 Nitrate | cytosol | 1.14.12.17 | WP_068742402.1 | -
Ureidoglycolate hydrolase | 2 H+ + H2O + (-)-Ureidoglycolate → CO2 + Glyoxylate + 2 Ammonium | cytosol | 3.5.3.19 | - | -

Genes: allB, WP_068739634.1, ABUE39_RS01980, WP_068740488.1, WP_068742592.1, WP_068742402.1

Subsystem: Nitrogen metabolism